AMP biosynthesis via de novo pathway in Amycolatopsis lurida NRRL 2430

Class: Purine metabolism. Proteins placed by automatic annotation (unreviewed entries).

Sub-pathway: AMP from IMP
Step 1 of 2: adenylosuccinate synthase (EC 6.3.4.4). Genes: purA (BB31_18420, A0A2P2FSV9), purA (BB31_05150, A0A2P2G046)
  IMP + L-aspartate + GTP = N(6)-(1,2-dicarboxyethyl)-AMP + GDP + phosphate + 2 H(+) [RHEA:15753]
Step 2 of 2: adenylosuccinate lyase (EC 4.3.2.2). Genes: BB31_18535 (A0A2P2FSZ2)
  N(6)-(1,2-dicarboxyethyl)-AMP = fumarate + AMP [RHEA:16853]
  (2S)-2-[5-amino-1-(5-phospho-beta-D-ribosyl)imidazole-4-carboxamido]succinate = 5-amino-1-(5-phospho-beta-D-ribosyl)imidazole-4-carboxamide + fumarate [RHEA:23920]
